Model Exported from COBRA Toolbox (emilpaulitz/PCM): MetaCyc:L-ornithine biosynthesis I
Organism: Adiantum capillus-veneris
5 reactions and 5 genes.

reaction | equation | compartment | EC | gene rule | PMID
R00669: N2-acetyl-L-ornithine amidohydrolase | H2O, water + N-Acetylornithine -> Acetate + L-Ornithine + H+, proton | chloroplast | 3.5.1.14, 3.5.1.16 | Potri.001G143200 or Potri.003G091100 | -
R02283: N2-Acetyl-L-ornithine:2-oxoglutarate aminotransferase | alpha-Ketoglutarate, 2-Oxoglutarate + H+, proton + N-Acetylornithine <-> Glutamate + N-Acetyl-L-glutamate 5-semialdehyde | chloroplast | 2.6.1.11 | LOC147442541 [GOP47_0014604] | -
R00259: acetyl-CoA:L-glutamate N-acetyltransferase | [FA0705] CoA 2:0 [Acetyl coenzyme A] + Glutamate + H+, proton <-> Coenzyme A + N-Acetyl-L-glutamate | chloroplast | 2.3.1.1 | LOC147465954 [GOP47_0000805] | -
R02649: ATP:N-acetyl-L-glutamate 5-phosphotransferase | Adenosine 5-triphosphate + H+, proton + N-Acetyl-L-glutamate <-> Adenosine 5-diphosphate + N-Acetyl-L-glutamate 5-phosphate | chloroplast | 2.7.2.8 | NAGK [GOP47_0016984] | -
R03443: N-acetyl-L-glutamate-5-semialdehyde:NADP+ 5-oxidoreductase (phosphrylating) | Nicotinamide adenine dinucleotide phosphate + Orthophosphate + H+, proton + N-Acetyl-L-glutamate 5-semialdehyde <-> Nicotinamide adenine dinucleotide phosphate - reduced + N-Acetyl-L-glutamate 5-phosphate | chloroplast | 1.2.1.38 | - | -

Genes: LOC147442541, NAGK, LOC147465954, Potri.001G143200, Potri.003G091100